Glycine cleavage in Sulfurihydrogenibium azorense Az-Fu1

Genome GCF_000021545.1 (Aquificota); 2 of 5 orthologous groups present.

- GcvH, Glycine cleavage system protein H (lipoate-binding) (COG0509): SULAZ_RS02520 (WP_012674474.1, 136 aa)
- Lpd, Dihydrolipoyl dehydrogenase (COG1249; EC 1.8.1.4): SULAZ_RS01205 (WP_012674332.1, 459 aa)
Not found in this genome: GcvP1 (COG0403), GcvP2 (COG1003), GcvT (COG0404)
